Pimeloyl-CoA biosynthesis in Treponema ruminis

Class: Metabolic intermediate metabolism. Proteins placed by automatic annotation (unreviewed entries).

Sub-pathway: pimeloyl-CoA from pimelate
Step 1 of 1: 6-carboxyhexanoate--CoA ligase (EC 6.2.1.14). Genes: bioW (HNP76_001676, A0A7W8G9E4)
  heptanedioate + ATP + CoA = 6-carboxyhexanoyl-CoA + AMP + diphosphate [RHEA:14781]
